# Protein modification > phosphorylation > protein aspartate phosphatase superfamily

Organism: Setaria viridis
Source: MapMan bin assignment (PLAZA 5.0)

Protein modification > phosphorylation > protein aspartate phosphatase superfamily > FCP phosphatase families (19):
LOC117837419, LOC117841379, LOC117843614, LOC117847125, LOC117847319, LOC117847617, LOC117849577, LOC117849988, LOC117854484, LOC117855187, LOC117855800, LOC117856828, LOC117857345, LOC117857941, LOC117858592, LOC117863521, LOC117863853, LOC117864216, LOC117867088

Protein modification > phosphorylation > protein aspartate phosphatase superfamily > phosphatase (EYA) (1):
LOC117853867

Identifier: 18.4.26
Parent bin: Protein modification > phosphorylation
Child terms with annotated genes: Protein modification > phosphorylation > protein aspartate phosphatase superfamily > FCP phosphatase families (19); Protein modification > phosphorylation > protein aspartate phosphatase superfamily > phosphatase (EYA) (1)
